A KEGG organism pathway
Organism: Capnocytophaga leadbetteri (Prokaryotes > Bacteria > Bacteroidota > Capnocytophaga)
Genes are placed on KEGG's reference pathway by orthology. The organism may not use every step.

[Genes]
CGC53_07865: undecaprenyl-phosphate alpha-N-acetylglucosaminyl 1-phosphate transferase [K02851; EC 2.7.8.33, 2.7.8.35]

Name of this pathway: O-Antigen repeat unit biosynthesis - Capnocytophaga leadbetteri
KEGG pathway clk00542
Class: Metabolism > Glycan biosynthesis and metabolism
